Organism: Cebus imitator. Proteins placed by automatic annotation (unreviewed entries).

Member: aminocarboxymuconate-semialdehyde decarboxylase (EC 4.1.1.45). Genes: ACMSD (A0A2K5RJM7)
  (2Z,4Z)-2-amino-3-carboxymuconate 6-semialdehyde + H(+) = 2-aminomuconate 6-semialdehyde + CO2 [RHEA:16557]

Pathway: quinolate metabolism (secondary metabolite metabolism) in Cebus imitator.
